phosphatidylethanolamine biosynthesis II

Organism: Zea mays M162W
Source: MaizeGDB_E2P2_M162W E2P2 pathway table (computationally predicted pathway/genome database)

Identifier: PWY4FS-6
Synonyms: Kennedy pathway
Pathway class: Phosphatidylethanolamine Biosynthesis
Evidence in the reference record: computational

Summary (from the reference record of this pathway):
Phospholipids are the major structural components of biological membranes in plants, animals, and yeasts. In plants, phospholipids predominate extra-chloroplast membranes including the plasma membrane, mitochondria membrane, endoplasmic reticulum, and microsomal membrane, with phosphatidylcholine and phosphatidylethanolamine being the major constituents. Phospholipids are mostly synthesized in the endoplasmic reticulum membrane. Once synthesized, they are transported to other phospholipid containing membranes. There are at least three different pathways contribute to phosphatidylethanolamine biosynthesis, the decarboxylation pathway (phosphatidylserine and phosphatidylethanolamine biosynthesis I), the phosphoethanolamine transfer pathway (depicted here), and the base (head group) exchange reaction (a phosphatidylethanolamine + L-serine <=> a phosphatidylserine + ethanolamine). The phosphoethanolamine transfer pathway (this one) is believed to be the major pathway in phosphatidylserine biosynthesis.

Reaction steps:
1. H+ + L-serine => ethanolamine + CO2 (EC 4.1.1; RXN-5641)
   no enzyme is linked to this step in the database
2. ethanolamine + ATP => H+ + O-phosphoethanolamine + ADP (EC 2.7.1.82; ETHANOLAMINE-KINASE-RXN)
   enzyme: ethanolamine kinase, encoded by Zm00033ab028760, Zm00033ab105380, Zm00033ab164050, Zm00033ab311550, Zm00033ab333200, Zm00033ab357680
3. H+ + O-phosphoethanolamine + CTP => CDP-ethanolamine + diphosphate (EC 2.7.7.14; 2.7.7.14-RXN)
   enzyme: ethanolamine-phosphate cytidylyltransferase, encoded by Zm00033ab098790, Zm00033ab207770, Zm00033ab438090
4. a 1,2-diacyl-sn-glycerol + CDP-ethanolamine => a phosphatidylethanolamine + CMP + H+ (EC 2.7.8.1; ETHANOLAMINEPHOSPHOTRANSFERASE-RXN)
   enzyme: ethanolaminephosphotransferase, encoded by Zm00033ab243510, Zm00033ab273610, Zm00033ab295940

Genes (12): Zm00033ab028760, Zm00033ab105380, Zm00033ab164050, Zm00033ab311550, Zm00033ab333200, Zm00033ab357680, Zm00033ab098790, Zm00033ab207770, Zm00033ab438090, Zm00033ab243510, Zm00033ab273610, Zm00033ab295940
